Pathway: RNA polymerase - Actinocatenispora thailandica
KEGG pathway atl03020
Organism: Actinocatenispora thailandica (Prokaryotes > Bacteria > Actinomycetota > Actinocatenispora)
Derived from the reference map by orthology, which does not show that the pathway is active here.
Class: Genetic Information Processing > Transcription

## Genes
  rpoB (Athai_53940): DNA-directed RNA polymerase subunit beta [K03043; EC 2.7.7.6]
  rpoC (Athai_53930): DNA-directed RNA polymerase subunit beta' [K03046; EC 2.7.7.6]
  rpoA (Athai_53570): DNA-directed RNA polymerase subunit alpha [K03040; EC 2.7.7.6]
  rpoZ (Athai_28110): DNA-directed RNA polymerase subunit omega [K03060; EC 2.7.7.6]
